# Arginine biosynthesis - Numenius arquata (Eurasian curlew)
KEGG pathway narq00220
Organism: Numenius arquata (Eurasian curlew) (Eukaryotes > Animals > Birds > other Neoaves)
The steps and any description are KEGG's general ones. This genome's genes are matched to them by orthology.
Only part of this genome's gene assignments is listed here.
Class: Metabolism > Amino acid metabolism

## Urea cycle (module M00029, partly present)
1. Ammonia => Carbamoyl phosphate. 2 ATP + Ammonia + CO2 + H2O <=> 2 ADP + Orthophosphate + Carbamoyl phosphate (R00149, EC 6.3.4.16). Catalysed by carbamoyl-phosphate synthase (ammonia): CPS1 (141463029).
2. Carbamoyl phosphate + L-Ornithine => L-Citrulline. Carbamoyl phosphate + L-Ornithine <=> Orthophosphate + L-Citrulline (R01398, EC 2.1.3.3). Catalysed by ornithine carbamoyltransferase: OTC (141472462).
3. L-Citrulline + L-Aspartate => N-(L-Arginino)succinate. ATP + L-Citrulline + L-Aspartate <=> AMP + Diphosphate + N-(L-Arginino)succinate (R01954, EC 6.3.4.5). Catalysed by argininosuccinate synthase: ASS1 (141473600).
4. N-(L-Arginino)succinate => L-Arginine + Fumarate. Reaction R01086.
5. L-Arginine => L-Ornithine + Urea. L-Arginine + H2O <=> L-Ornithine + Urea (R00551, EC 3.5.3.1). Catalysed by arginase: ARG2 (141465282).

## Ornithine-ammonia cycle (module M00978, partly present)
1. Ammonia => L-Glutamine. ATP + L-Glutamate + Ammonia <=> ADP + Orthophosphate + L-Glutamine (R00253, EC 6.3.1.2). Catalysed by glutamine synthetase: GLUL (141466992), 141473616.
2. L-Glutamine => Carbamoyl phosphate. 2 ATP + L-Glutamine + HCO3- + H2O <=> 2 ADP + Orthophosphate + L-Glutamate + Carbamoyl phosphate (R00575, EC 6.3.5.5). Catalysed by carbamoyl-phosphate synthase / aspartate carbamoyltransferase / dihydroorotase: CAD (141468826).
3. Carbamoyl phosphate => L-Citrulline. Reaction R01398 (OTC), as in step 2 of module M00029.
4. L-Citrulline => N-(L-Arginino)succinate. Reaction R01954 (ASS1), as in step 3 of module M00029.
5. N-(L-Arginino)succinate => L-Arginine. Reaction R01086.
6. L-Arginine => CO2 + Ammonia. Reaction R13308.

## Further reactions
* N-Acetylornithine => L-Ornithine. N-Acetylornithine + H2O <=> Acetate + L-Ornithine (R00669, EC 3.5.1.14). Catalysed by aminoacylase: ACY1 (141467079).
* L-Glutamate <=> Ammonia. L-Glutamate + NAD+ + H2O <=> 2-Oxoglutarate + Ammonia + NADH + H+ (R00243, EC 1.4.1.3). Catalysed by glutamate dehydrogenase (NAD(P)+): GLUD1 (141469666).
* L-Glutamate <=> Ammonia. L-Glutamate + NADP+ + H2O <=> 2-Oxoglutarate + Ammonia + NADPH + H+ (R00248, EC 1.4.1.3). Catalysed by glutamate dehydrogenase (NAD(P)+): GLUD1.
* L-Arginine <=> L-Citrulline. 2 L-Arginine + 4 Oxygen + 3 NADPH + 3 H+ <=> 2 Nitric oxide + 2 L-Citrulline + 3 NADP+ + 4 H2O (R00557, EC 1.14.13.39). Catalysed by nitric-oxide synthase, brain: NOS1 (141472603); nitric-oxide synthase, inducible: NOS2 (141473429).
* L-Glutamine => Ammonia. L-Glutamine + H2O <=> L-Glutamate + Ammonia (R00256, EC 3.5.1.2, 6.3.5.5). Catalysed by glutaminase: GLS (141462861); carbamoyl-phosphate synthase / aspartate carbamoyltransferase / dihydroorotase: CAD.
* 2-Oxoglutarate => L-Glutamate. L-Alanine + 2-Oxoglutarate <=> Pyruvate + L-Glutamate (R00258, EC 2.6.1.2). Catalysed by alanine transaminase: GPT2 (141471556).
* 2-Oxoglutarate => L-Glutamate. L-Aspartate + 2-Oxoglutarate <=> Oxaloacetate + L-Glutamate (R00355, EC 2.6.1.1). Catalysed by aspartate aminotransferase, cytoplasmic: GOT1 (141472273); aspartate aminotransferase, mitochondrial: GOT2 (141467890).
